A KEGG organism pathway
Organism: Eremothecium gossypii (Eukaryotes > Fungi > Ascomycetes > Saccharomycetes)
Genes are placed on KEGG's reference pathway by orthology. The organism may not use every step.

Reactions:
  O-1-Alk-1-enyl-2-acyl-sn-glycero-3-phosphoethanolamine => 1-(1-Alkenyl)-sn-glycero-3-phosphoethanolamine. O-1-Alk-1-enyl-2-acyl-sn-glycero-3-phosphoethanolamine + H2O <=> 1-(1-Alkenyl)-sn-glycero-3-phosphoethanolamine + Carboxylate (R07379, EC 3.1.1.4). Catalysed by TAG lipase / steryl ester hydrolase / phospholipase A2 / LPA acyltransferase: AGOS_ADR231C.
  O-1-Alk-1-enyl-2-acyl-sn-glycero-3-phosphoethanolamine => 2-Acyl-1-(1-alkenyl)-sn-glycero-3-phosphate. O-1-Alk-1-enyl-2-acyl-sn-glycero-3-phosphoethanolamine + H2O <=> 2-Acyl-1-(1-alkenyl)-sn-glycero-3-phosphate + Ethanolamine (R07385, EC 3.1.4.4). Catalysed by phospholipase D1/2: AGOS_AFR071W.
  1-Alkyl-2-acetyl-sn-glycerol => 2-Acetyl-1-alkyl-sn-glycero-3-phosphocholine. CDP-choline + 1-Alkyl-2-acetyl-sn-glycerol <=> CMP + 2-Acetyl-1-alkyl-sn-glycero-3-phosphocholine (R04321, EC 2.7.8.2). Catalysed by diacylglycerol cholinephosphotransferase: AGOS_AGR344W.
  2-Acetyl-1-alkyl-sn-glycero-3-phosphocholine => 1-Organyl-2-lyso-sn-glycero-3-phosphocholine. 2-Acetyl-1-alkyl-sn-glycero-3-phosphocholine + H2O <=> 1-Organyl-2-lyso-sn-glycero-3-phosphocholine + Acetate (R04452, EC 3.1.1.47). Catalysed by platelet-activating factor acetylhydrolase IB subunit alpha: AGOS_ADR176W.
  1-Organyl-2-lyso-sn-glycero-3-phosphocholine => 2-Acetyl-1-alkyl-sn-glycero-3-phosphocholine. Acetyl-CoA + 1-Organyl-2-lyso-sn-glycero-3-phosphocholine <=> CoA + 2-Acetyl-1-alkyl-sn-glycero-3-phosphocholine (R03437, EC 2.3.1.67). Catalysed by lysophospholipid acyltransferase: AGOS_AGR271C.
  1-Radyl-2-acyl-sn-glycero-3-phosphocholine => 1-Organyl-2-lyso-sn-glycero-3-phosphocholine. 1-Radyl-2-acyl-sn-glycero-3-phosphocholine + H2O <=> 1-Organyl-2-lyso-sn-glycero-3-phosphocholine + Carboxylate (R07387, EC 3.1.1.4). Catalysed by TAG lipase / steryl ester hydrolase / phospholipase A2 / LPA acyltransferase: AGOS_ADR231C.
  1-Alkyl-2-acylglycerol => 1-Radyl-2-acyl-sn-glycero-3-phosphocholine. 1-Alkyl-2-acylglycerol + CDP-choline <=> 1-Radyl-2-acyl-sn-glycero-3-phosphocholine + CMP (R07389, EC 2.7.8.2). Catalysed by diacylglycerol cholinephosphotransferase: AGOS_AGR344W.
  O-Alkylglycerone phosphate => 1-Alkyl-sn-glycero-3-phosphate. 1-Alkyl-sn-glycero-3-phosphate + NADP+ <=> O-Alkylglycerone phosphate + NADPH + H+ (R04360, EC 1.1.1.101). Catalysed by 1-acylglycerone phosphate reductase: AGOS_AER373C.

This pathway is Ether lipid metabolism - Eremothecium gossypii.
KEGG pathway ago00565
Class: Metabolism > Lipid metabolism
